1-deoxy-D-xylulose 5-phosphate biosynthesis in Steroidobacter agaridevorans

Class: Metabolic intermediate biosynthesis. Proteins placed by automatic annotation (unreviewed entries).

Sub-pathway: 1-deoxy-D-xylulose 5-phosphate from D-glyceraldehyde 3-phosphate and pyruvate
Step 1 of 1: 1-deoxy-D-xylulose-5-phosphate synthase (EC 2.2.1.7). Genes: dxs (GCM10011487_17080, A0A829YA22)
  D-glyceraldehyde 3-phosphate + pyruvate + H(+) = 1-deoxy-D-xylulose 5-phosphate + CO2 [RHEA:12605]
